Other Amino Acid Metabolism in Nocardia inohanensis NBRC 100128
Subsystem of EMBL GEMs Nocardia inohanensis NBRC 100128, a genome-scale metabolic model of Nocardia inohanensis NBRC 100128. It holds 4 reactions and 4 genes.
The model file names no subsystems; reactions are grouped by the subsystem or pathway that their identifiers have in BiGG, VMH, KEGG or MetaCyc, so a group may be only a fragment of its pathway.

1. Amidase (AMID4), EC 3.5.1.4
   H2O + Acetamide → Acetate + Ammonium  (cytosol)
   Genes: WP_067823550.1

2. Choline dehydrogenase (CHOLD), EC 1.1.1.1
   Choline + NAD+ → Betaine aldehyde + H+ + NADH  (cytosol)
   Genes: WP_067825281.1 or WP_067825895.1

3. D amino acid oxidase (DALAOX), EC 1.4.3.3
   D-Alanine + H2O + O2 → Hydrogen peroxide + Ammonium + Pyruvate  (cytosol)
   Genes: WP_067825871.1

4. NH4OH dissociation (NH4OHDs)
   H+ + Ammonium hydroxide ⇌ H2O + Ammonium  (cytosol)